A KEGG organism pathway
Organism: Plasmodium vinckei vinckei (Eukaryotes > Protists > Alveolates > Apicomplexans)
The steps and any description are KEGG's general ones. This genome's genes are matched to them by orthology.

Reaction sequence 1:
1) L-Glutamate => gamma-L-Glutamyl-L-cysteine. ATP + L-Glutamate + L-Cysteine <=> ADP + Orthophosphate + gamma-L-Glutamyl-L-cysteine (R00894, EC 6.3.2.2). Catalysed by glutamate---cysteine ligase catalytic subunit: PVVCY_0801720.
2) gamma-L-Glutamyl-L-cysteine => Glutathione. ATP + gamma-L-Glutamyl-L-cysteine + Glycine <=> ADP + Orthophosphate + Glutathione (R00497, EC 6.3.2.3). Catalysed by glutathione synthase: PVVCY_1101260.

Further reactions:
NADPH + Glutathione disulfide => NADP+ + Glutathione. 2 Glutathione + NADP+ <=> Glutathione disulfide + NADPH + H+ (R00115, EC 1.8.1.7). Catalysed by glutathione reductase (NADPH): PVVCY_1002830.
Glutathione => Glutathione disulfide. Hydrogen peroxide + 2 Glutathione <=> Glutathione disulfide + 2 H2O (R00274, EC 1.11.1.9). Catalysed by glutathione peroxidase: PVVCY_0601060.
Cys-Gly => Glycine + L-Cysteine. Cys-Gly + H2O <=> L-Cysteine + Glycine (R00899, EC 3.4.11.1). Catalysed by leucyl aminopeptidase: PVVCY_1301160, PVVCY_0101720.
RX + Glutathione => R-S-Glutathione. RX + Glutathione <=> Halide + R-S-Glutathione (R03522, EC 2.5.1.18). Catalysed by glutathione S-transferase: PVVCY_1002880.
R-S-Cysteinylglycine => S-Substituted L-cysteine + Glycine. R-S-Cysteinylglycine + H2O <=> S-Substituted L-cysteine + Glycine (R04951, EC 3.4.11.1). Catalysed by leucyl aminopeptidase: PVVCY_1301160, PVVCY_0101720.
Glutathione => Glutathione disulfide. 2 Glutathione + ROOH <=> Glutathione disulfide + H2O + ROH (R12578, EC 1.11.1.27). Catalysed by peroxiredoxin 6: PVVCY_1202900.
Tryparedoxin => Tryparedoxin disulfide. 2'-Deoxyribonucleoside diphosphate + Tryparedoxin disulfide + H2O <=> Ribonucleoside diphosphate + Tryparedoxin (R08363, EC 1.17.4.1). Catalysed by ribonucleoside-diphosphate reductase subunit M1: PVVCY_0601170; ribonucleoside-diphosphate reductase subunit M2: PVVCY_1201500, PVVCY_1004200.
Trypanothione => Trypanothione disulfide. 2'-Deoxyribonucleoside diphosphate + Trypanothione disulfide + H2O <=> Ribonucleoside diphosphate + Trypanothione (R08364, EC 1.17.4.1). Catalysed by ribonucleoside-diphosphate reductase subunit M1: PVVCY_0601170; ribonucleoside-diphosphate reductase subunit M2: PVVCY_1201500, PVVCY_1004200.
NADP+ => NADPH. Isocitrate + NADP+ <=> 2-Oxoglutarate + CO2 + NADPH + H+ (R00267, EC 1.1.1.42). Catalysed by isocitrate dehydrogenase: PVVCY_1306170.
NADP+ => NADPH. 6-Phospho-D-gluconate + NADP+ <=> D-Ribulose 5-phosphate + CO2 + NADPH + H+ (R01528, EC 1.1.1.44). Catalysed by 6-phosphogluconate dehydrogenase: PVVCY_1301990.
NADP+ => NADPH. beta-D-Glucose 6-phosphate + NADP+ <=> D-Glucono-1,5-lactone 6-phosphate + NADPH + H+ (R02736, EC 1.1.1.363, 1.1.1.49). Catalysed by glucose-6-phosphate 1-dehydrogenase: PVVCY_1301900.
Putrescine => Spermidine. S-Adenosylmethioninamine + Putrescine <=> 5'-Methylthioadenosine + Spermidine (R01920, EC 2.5.1.16). Catalysed by spermidine synthase: PVVCY_0902710.
Cadaverine => Aminopropylcadaverine. S-Adenosylmethioninamine + Cadaverine <=> 5'-Methylthioadenosine + Aminopropylcadaverine (R08359, EC 2.5.1.16). Catalysed by spermidine synthase: PVVCY_0902710.

The pathway described above: Glutathione metabolism - Plasmodium vinckei vinckei
KEGG pathway pvv00480
Class: Metabolism > Metabolism of other amino acids
